L-leucine biosynthesis in Pelagirhabdus alkalitolerans

Class: Amino-acid biosynthesis. Proteins placed by automatic annotation (unreviewed entries).

Sub-pathway: L-leucine from 3-methyl-2-oxobutanoate
Step 1 of 4: 2-isopropylmalate synthase (EC 2.3.3.13). Genes: leuA (SAMN05421734_10218, A0A1G6GXV5)
  3-methyl-2-oxobutanoate + acetyl-CoA + H2O = (2S)-2-isopropylmalate + CoA + H(+) [RHEA:21524]
Step 2 of 4: 3-isopropylmalate dehydratase (EC 4.2.1.33). Genes: leuD (SAMN05421734_10215, A0A1G6GXK0), leuC (SAMN05421734_10216, A0A1G6GY05)
  (2R,3S)-3-isopropylmalate = (2S)-2-isopropylmalate [RHEA:32287]
Step 3 of 4: 3-isopropylmalate dehydrogenase (EC 1.1.1.85). Genes: leuB (SAMN05421734_10217, A0A1G6H0B4)
  (2R,3S)-3-isopropylmalate + NAD(+) = 4-methyl-2-oxopentanoate + CO2 + NADH [RHEA:32271]
Step 4 of 4: branched-chain-amino-acid transaminase (EC 2.6.1.42). Genes: SAMN05421734_102315 (A0A1G6H6V5)
  L-valine + 2-oxoglutarate = 3-methyl-2-oxobutanoate + L-glutamate [RHEA:24813]
  L-leucine + 2-oxoglutarate = 4-methyl-2-oxopentanoate + L-glutamate [RHEA:18321]
  L-isoleucine + 2-oxoglutarate = (S)-3-methyl-2-oxopentanoate + L-glutamate [RHEA:24801]
